TAP2: predicted functional interactions
Reactome functional interaction network. Organism: Homo sapiens.

TAP2 has a predicted functional interaction (classifier score) with ABCB9 (0.89), PSMB8 (0.92), PSMB9 (0.96).